L-lysine biosynthesis via AAA pathway in Natranaeroarchaeum sulfidigenes

Class: Amino-acid biosynthesis. Proteins placed by automatic annotation (unreviewed entries).

Sub-pathway: L-lysine from L-alpha-aminoadipate (Thermus route)
Step 2 of 5: [amino-group carrier protein]-L-2-aminoadipate 6-kinase (EC 2.7.2.17); [amino-group carrier protein]-L-glutamate 6-kinase (EC 2.7.2.19). Genes: argB (AArcS_3063, A0A897MQ12)
  [amino-group carrier protein]-C-terminal-N-(1,4-dicarboxybutan-1-yl)-L-glutamine + ATP = [amino-group carrier protein]-C-terminal-N-(1-carboxy-5-phosphooxy-5-oxopentan-1-yl)-L-glutamine + ADP [RHEA:41944]
  [amino-group carrier protein]-C-terminal-gamma-(L-glutamyl)-L-glutamate + ATP = [amino-group carrier protein]-C-terminal-gamma-(5-phospho-L-glutamyl)-L-glutamate + ADP [RHEA:52632]
Step 3 of 5: [amino-group carrier protein]-6-phospho-L-2-aminoadipate reductase (EC 1.2.1.103); [amino-group carrier protein]-5-phospho-L-glutamate reductase (EC 1.2.1.106). Genes: argC (AArcS_3062, A0A897MZE5)
  [amino-group carrier protein]-C-terminal-N-(1-carboxy-5-oxopentan-1-yl)-L-glutamine + phosphate + NADP(+) = [amino-group carrier protein]-C-terminal-N-(1-carboxy-5-phosphooxy-5-oxopentan-1-yl)-L-glutamine + NADPH + H(+) [RHEA:41948]
  [amino-group carrier protein]-C-terminal-gamma-(L-glutamyl-5-semialdehyde)-L-glutamate + phosphate + NADP(+) = [amino-group carrier protein]-C-terminal-gamma-(5-phospho-L-glutamyl)-L-glutamate + NADPH + H(+) [RHEA:52668]
Step 4 of 5: [amino group carrier protein]-gamma-(L-lysyl)-L-glutamate aminotransferase (EC 2.6.1.118); [amino-group carrier protein]-gamma-(L-ornithyl)-L-glutamate aminotransferase (EC 2.6.1.124). Genes: argD (AArcS_3064, A0A897MVF3)
  [amino-group carrier protein]-C-terminal-gamma-(L-lysyl)-L-glutamate + 2-oxoglutarate = [amino-group carrier protein]-C-terminal-N-(1-carboxy-5-oxopentan-1-yl)-L-glutamine + L-glutamate [RHEA:41952]
  [amino-group carrier protein]-C-terminal-gamma-(L-ornithyl)-L-glutamate + 2-oxoglutarate = [amino-group carrier protein]-C-terminal-gamma-(L-glutamyl-5-semialdehyde)-L-glutamate + L-glutamate [RHEA:52672]
Step 5 of 5: [amino group carrier protein]-lysine hydrolase (EC 3.5.1.130); [amino group carrier protein]-ornithine hydrolase (EC 3.5.1.132). Genes: argE2 (AArcS_3065, A0A897MUP3)
  [amino-group carrier protein]-C-terminal-gamma-(L-lysyl)-L-glutamate + H2O = [amino-group carrier protein]-C-terminal-L-glutamate + L-lysine [RHEA:48684]
  [amino-group carrier protein]-C-terminal-gamma-(L-ornithyl)-L-glutamate + H2O = [amino-group carrier protein]-C-terminal-L-glutamate + L-ornithine [RHEA:52676]
